L-lysine degradation via saccharopine pathway in Citrobacter arsenatis

Class: Amino-acid degradation. Proteins placed by automatic annotation (unreviewed entries).

Sub-pathway: glutaryl-CoA from L-lysine
Step 6 of 6: dihydrolipoyllysine-residue succinyltransferase (EC 2.3.1.61). Genes: odhB (E1B03_08715, A0A4P6WLI8)
  N(6)-[(R)-dihydrolipoyl]-L-lysyl-[protein] + succinyl-CoA = N(6)-[(R)-S(8)-succinyldihydrolipoyl]-L-lysyl-[protein] + CoA [RHEA:15213]
